Glucan Metabolism in Thermoanaerobacter cellulolyticus NA10
Subsystem of EMBL GEMs Thermoanaerobacter cellulolyticus NA10, a genome-scale metabolic model of Thermoanaerobacter cellulolyticus NA10. It holds 5 reactions and 2 genes.
The model file names no subsystems; reactions are grouped by the subsystem or pathway that their identifiers have in BiGG, VMH, KEGG or MetaCyc, so a group may be only a fragment of its pathway.

reaction | equation | compartment | EC | gene rule | PMID
Glucan hydrolysis by beta-1,4- and beta-1,3 glucosidase | 3 H2O + Beta-1,3/1,4-glucan (Barley, n=4, Glc beta1->3,4 Glc) => 4 D-Glucose | cytosol | - | WP_045166223.1 | -
Glucan hydrolysis by beta-1,4- and beta-1,3 glucosidase | 5 H2O + Beta-1,3/1,4-glucan (Barley, n=6, Glc beta1->3,4 Glc) => 6 D-Glucose | cytosol | - | WP_045166223.1 | -
Glucan hydrolysis by beta-1,4- and beta-1,3 glucosidase | 249 H2O + Beta-1,3/1,4-glucan (Barley, n=1500, Glc beta1->3,4 Glc) => 250 Beta-1,3/1,4-glucan (Barley, n=6, Glc beta1->3,4 Glc) | extracellular space | - | WP_045165093.1 | -
Glucan hydrolysis by beta-1,4- and beta-1,3 glucosidase | 309 H2O + Beta-1,3/1,4-glucan (Barley, n=1500, Glc beta1->3,4 Glc) => 180 Beta-1,3/1,4-glucan (Barley, n=4, Glc beta1->3,4 Glc) + 130 Beta-1,3/1,4-glucan (Barley, n=6, Glc beta1->3,4 Glc) | extracellular space | - | WP_045165093.1 | -
Glucan hydrolysis by beta-1,4- and beta-1,3 glucosidase | 374 H2O + Beta-1,3/1,4-glucan (Barley, n=1500, Glc beta1->3,4 Glc) => 375 Beta-1,3/1,4-glucan (Barley, n=4, Glc beta1->3,4 Glc) | extracellular space | - | WP_045165093.1 | -

Genes: WP_045166223.1, WP_045165093.1